# PGSC0003DMG400018427 targets

Organism: Solanum tuberosum
Source: PlantRegMap
Method: promoter scan with the factor's binding motif, no further support

Genes with the motif in their promoter (129):
PGSC0003DMG400016291, PGSC0003DMG400013270, PGSC0003DMG400000320, PGSC0003DMG400021569, PGSC0003DMG400018618, PGSC0003DMG400001585, PGSC0003DMG400036924, PGSC0003DMG400040978, PGSC0003DMG400010880, PGSC0003DMG400030864, PGSC0003DMG400012298, PGSC0003DMG400010481, PGSC0003DMG400005572, PGSC0003DMG400001568, PGSC0003DMG400001302, PGSC0003DMG400002014, PGSC0003DMG400028114, PGSC0003DMG402011536, PGSC0003DMG400016143, PGSC0003DMG400010006, PGSC0003DMG400011290, PGSC0003DMG400003228, PGSC0003DMG400003918, PGSC0003DMG400009219, PGSC0003DMG400037972,
PGSC0003DMG400001174, PGSC0003DMG400036522, PGSC0003DMG400046610, PGSC0003DMG400036429, PGSC0003DMG400023980, PGSC0003DMG400028810, PGSC0003DMG400028015, PGSC0003DMG400030399, PGSC0003DMG401019148, PGSC0003DMG400045276, PGSC0003DMG400035879, PGSC0003DMG400010892, PGSC0003DMG401024607, PGSC0003DMG400020101, PGSC0003DMG400029637, PGSC0003DMG400005067, PGSC0003DMG400014277, PGSC0003DMG400021974, PGSC0003DMG400033688, PGSC0003DMG400011240, PGSC0003DMG400016427, PGSC0003DMG400023889, PGSC0003DMG400015424, PGSC0003DMG400030314, PGSC0003DMG400001221,
PGSC0003DMG400029577, PGSC0003DMG400003164, PGSC0003DMG400029392, PGSC0003DMG400028956, PGSC0003DMG400021559, PGSC0003DMG400045148, PGSC0003DMG400023888, StLTSR, PGSC0003DMG400018746, PGSC0003DMG400042628, PGSC0003DMG400030983, PGSC0003DMG400005873, PGSC0003DMG400027431, PGSC0003DMG400008085, PGSC0003DMG400026788, PGSC0003DMG400038752, PGSC0003DMG400002700, PGSC0003DMG400011088, PGSC0003DMG400024512, PGSC0003DMG400008952, PGSC0003DMG401006315, PGSC0003DMG400008108, METK1, PGSC0003DMG400011498, PGSC0003DMG400003308,
PGSC0003DMG400043926, PGSC0003DMG400003775, PGSC0003DMG400021235, PGSC0003DMG400014762, PGSC0003DMG400027582, PGSC0003DMG400019243, PGSC0003DMG400024785, PGSC0003DMG400024969, PGSC0003DMG400016421, PGSC0003DMG402013065, PGSC0003DMG400039327, PGSC0003DMG400017370, PGSC0003DMG400011558, PGSC0003DMG400024571, PGSC0003DMG400005206, PGSC0003DMG400018116, PGSC0003DMG400023140, PGSC0003DMG400040682, PGSC0003DMG400016476, PGSC0003DMG400025579, PGSC0003DMG401016214, PGSC0003DMG400023645, PGSC0003DMG400026544, PGSC0003DMG400003793, PGSC0003DMG400015761,
PGSC0003DMG400017732, PGSC0003DMG400046014, PGSC0003DMG400005982, PGSC0003DMG400041277, PGSC0003DMG400045200, PGSC0003DMG400001706, PGSC0003DMG402026486, PGSC0003DMG400029941, PGSC0003DMG401012812, PGSC0003DMG400016218, PGSC0003DMG400024452, PGSC0003DMG400029940, PGSC0003DMG400036684, PGSC0003DMG400011702, PGSC0003DMG400014465, PGSC0003DMG400023886, PGSC0003DMG400009694, PGSC0003DMG400020459, PGSC0003DMG400019479, PGSC0003DMG400011067, PGSC0003DMG402024894, PGSC0003DMG400011218, PGSC0003DMG400023671, PGSC0003DMG401006258, PGSC0003DMG400008680,
PGSC0003DMG400009195, PGSC0003DMG400026943, PGSC0003DMG400039124, PGSC0003DMG400008497
